L-ascorbate biosynthesis IV in Chlorella ohadii
Subsystem of Chlorella Ohadii GEM (fayazsoleymani/c_ohadii_GEM), a genome-scale metabolic model of Chlorella ohadii. It holds 3 reactions and 2 genes.
The model file names no subsystems; reactions are grouped by the subsystem or pathway that their identifiers have in BiGG, VMH, KEGG or MetaCyc, so a group may be only a fragment of its pathway.

1. D-glucuronate reductase (GLUCURONATE-REDUCTASE-RXN), EC 1.1.1.19
   aldehydo-D-glucuronate [cytoplasm] + NADPH [cytoplasm] + H+ [cytoplasm] + 3.01624e-05 prot_KAI7840079.1 [0] → L-gulonate [cytoplasm] + NADP+ [cytoplasm]
   Genes: KAI7845401.1

2. gluconolactonase (RXN-8783), EC 3.1.1.17
   L-gulono-1,4-lactone [cytoplasm] + H2O [cytoplasm] + 4.4756e-06 prot_KAI7842303.1 [0] → L-gulonate [cytoplasm] + H+ [cytoplasm]
   Genes: KAI7843164.1

3. RXN-8784
   L-xylo-hex-3-ulono-1,4-lactone → H+ + L-ascorbate  (cytoplasm)